A KEGG organism pathway
Organism: Thalassotalea sp. HSM 43 (Prokaryotes > Bacteria > other Gammaproteobacteria > Thalassotalea)
The steps and any description are KEGG's general ones. This genome's genes are matched to them by orthology.

Reactions:
* L-Aspartate => 4-Phospho-L-aspartate. ATP + L-Aspartate <=> ADP + 4-Phospho-L-aspartate (R00480, EC 2.7.2.4). Catalysed by aspartate kinase: E2K93_12215, lysC (E2K93_00275); bifunctional aspartokinase / homoserine dehydrogenase 1: thrA (E2K93_05080); bifunctional aspartokinase / homoserine dehydrogenase 2: metL (E2K93_09815).
* Sulfate => Adenylyl sulfate. ATP + Sulfate <=> Diphosphate + Adenylyl sulfate (R00529, EC 2.7.7.4). Catalysed by sulfate adenylyltransferase subunit 1: cysN (E2K93_01680); sulfate adenylyltransferase subunit 2: cysD (E2K93_01685).
* Pyruvate + L-Aspartate 4-semialdehyde => (2S,4S)-4-Hydroxy-2,3,4,5-tetrahydrodipicolinate. L-Aspartate 4-semialdehyde + Pyruvate <=> (2S,4S)-4-Hydroxy-2,3,4,5-tetrahydrodipicolinate + H2O (R10147, EC 4.3.3.7). Catalysed by 4-hydroxy-tetrahydrodipicolinate synthase: E2K93_11430.
* (2S,4S)-4-Hydroxy-2,3,4,5-tetrahydrodipicolinate => 2,3,4,5-Tetrahydrodipicolinate. 2,3,4,5-Tetrahydrodipicolinate + NAD+ + H2O <=> (2S,4S)-4-Hydroxy-2,3,4,5-tetrahydrodipicolinate + NADH + H+ (R04198, EC 1.17.1.8). Catalysed by 4-hydroxy-tetrahydrodipicolinate reductase: dapB (E2K93_00620).
* (2S,4S)-4-Hydroxy-2,3,4,5-tetrahydrodipicolinate => 2,3,4,5-Tetrahydrodipicolinate. 2,3,4,5-Tetrahydrodipicolinate + NADP+ + H2O <=> (2S,4S)-4-Hydroxy-2,3,4,5-tetrahydrodipicolinate + NADPH + H+ (R04199, EC 1.17.1.8). Catalysed by 4-hydroxy-tetrahydrodipicolinate reductase: dapB.

Other genes on the map:
* E2K93_13310: aspartate-semialdehyde dehydrogenase [K00133; EC 1.2.1.11]

This pathway is Monobactam biosynthesis - Thalassotalea sp. HSM 43.
KEGG pathway tht00261
Class: Metabolism > Biosynthesis of other secondary metabolites
